Phosphatidylserine biosynthesis in Rhadina sibilatrix

Class: Phospholipid metabolism. Proteins placed by automatic annotation (unreviewed entries).

Member: L-serine-phosphatidylethanolamine phosphatidyltransferase (EC 2.7.8.29). Genes: Ptdss1_1 (RHASIB_R11942, A0A7L2N7Y7)
  a 1,2-diacyl-sn-glycero-3-phosphoethanolamine + L-serine = a 1,2-diacyl-sn-glycero-3-phospho-L-serine + ethanolamine [RHEA:27606]
  1-(1Z-octadecenyl)-2-(5Z,8Z,11Z,14Z- eicosatetraenoyl)-sn-glycero-3-phosphoethanolamine + L-serine = 1-(1Z-octadecenyl)-2-(5Z,8Z,11Z,14Z-eicosatetraenoyl)-sn-glycero-3-phospho-L-serine + ethanolamine [RHEA:41604]
  1-hexadecanoyl-2-(9Z-octadecenoyl)-sn-glycero-3-phosphoethanolamine + L-serine = 1-hexadecanoyl-2-(9Z-octadecenoyl)-sn-glycero-3-phospho-L-serine + ethanolamine [RHEA:41484]
  1-octadecanoyl-2-(9Z-octadecenoyl)-sn-glycero-3-phosphoethanolamine + L-serine = 1-octadecanoyl-2-(9Z-octadecenoyl)-sn-glycero-3-phospho-L-serine + ethanolamine [RHEA:40795]
  1-(1Z-octadecenyl)-2-(4Z,7Z,10Z,13Z,16Z,19Z-docosahexaenoyl)-sn-glycero-3-phosphoethanolamine + L-serine = 1-(1Z-octadecenyl)-2-(4Z,7Z,10Z,13Z,16Z,19Z-docosahexaenoyl)-sn-glycero-3-phospho-L-serine + ethanolamine [RHEA:41496]
  1-octadecanoyl-2-(5Z,8Z,11Z,14Z)-eicosatetraenoyl-sn-glycero-3-phosphoethanolamine + L-serine = 1-octadecanoyl-2-(5Z,8Z,11Z,14Z)-eicosatetraenoyl-sn-glycero-3-phosphoserine + ethanolamine [RHEA:41500]
  1-hexadecanoyl-2-(4Z,7Z,10Z,13Z,16Z,19Z-docosahexaenoyl)-sn-glycero-3-phosphoethanolamine + L-serine = 1-hexadecanoyl-2-(4Z,7Z,10Z,13Z,16Z,19Z-docosahexaenoyl)-sn-glycero-3-phosphoserine + ethanolamine [RHEA:41488]
  1-(1Z-octadecenyl)-2-(9Z-octadecenoyl)-sn-glycero-3-phosphoethanolamine + L-serine = 1-(1Z-octadecenyl)-2-(9Z-octadecenoyl)-sn-glycero-3-phospho-L-serine + ethanolamine [RHEA:41600]
  1-octadecanoyl-2-(4Z,7Z,10Z,13Z,16Z,19Z-docosahexaenoyl)-sn-glycero-3-phosphoethanolamine + L-serine = 1-octadecanoyl-2-(4Z,7Z,10Z,13Z,16Z,19Z-docosahexaenoyl)-sn-glycero-3-phosphoserine + ethanolamine [RHEA:41492]
Member: L-serine-phosphatidylethanolamine phosphatidyltransferase (EC 2.7.8.29). Genes: Ptdss1_0 (RHASIB_R06672, A0A7L2N2T9)
  a 1,2-diacyl-sn-glycero-3-phosphoethanolamine + L-serine = a 1,2-diacyl-sn-glycero-3-phospho-L-serine + ethanolamine [RHEA:27606]
  a 1,2-diacyl-sn-glycero-3-phosphocholine + L-serine = a 1,2-diacyl-sn-glycero-3-phospho-L-serine + choline [RHEA:45088]
